Organism: Zea mays
Source: MapMan bin assignment (MapMan store resource 537)

Genes assigned to this bin (2):
- LOC100217063 (Tetratricopeptide repeat protein 1)
- LOC100381665 (uncharacterized LOC100381665)

MapMan bin: Phytohormone action > ethylene > perception and signal transduction > regulatory protein (TRP1) of receptor activity
Identifier: 11.5.2.3
Parent bin: Phytohormone action > ethylene > perception and signal transduction
